Clusters of the STRING functional association network
Organism: Diploscapter pachys

FAX/IsoI-like: WR25_00548 (Uncharacterized protein); WR25_00479 (Uncharacterized protein); WR25_10330 (Uncharacterized protein); WR25_26282 (Uncharacterized protein); WR25_24465 (Uncharacterized protein); WR25_14210 (Uncharacterized protein)
Fungal lipase-like domain, and CENP-V/GFA domain: WR25_04153 (S-(hydroxymethyl)glutathione dehydrogenase); WR25_08072 (S-formylglutathione hydrolase); WR25_26116 (Uncharacterized protein); WR25_22030 (Uncharacterized protein); WR25_08835 (Uncharacterized protein); WR25_05305 (Uncharacterized protein); WR25_08214 (Protein Wnt); WR25_07837 (Lipase_3 domain-containing protein); WR25_25529 (Uncharacterized protein); WR25_02272 (Lipase_3 domain-containing protein); WR25_22813 (GFA domain-containing protein); WR25_03903 (Lipase_3 domain-containing protein); WR25_07041 (Lipase_3 domain-containing protein); WR25_07040 (Lipase_3 domain-containing protein); WR25_08349 (Lipase_3 domain-containing protein); WR25_04168 (GFA domain-containing protein); WR25_02994 (GFA domain-containing protein); WR25_20588 (Lipase_3 domain-containing protein); WR25_09052 (Uncharacterized protein); WR25_20518 (Lipase_3 domain-containing protein); WR25_20519 (Uncharacterized protein); WR25_02641 (Lipase_3 domain-containing protein); WR25_02629 (Lipase_3 domain-containing protein); WR25_21062 (Lipase_3 domain-containing protein); WR25_03915 (Lipase_3 domain-containing protein); WR25_14855 (GFA domain-containing protein); WR25_22364 (S-formylglutathione hydrolase); WR25_12603 (Lipase_GDSL domain-containing protein); WR25_22213 (Lipase_3 domain-containing protein); WR25_08410 (Col_cuticle_N domain-containing protein); WR25_20634 (Lipase_GDSL domain-containing protein); WR25_07733 (Uncharacterized protein); WR25_05853 (Lipase_3 domain-containing protein); WR25_05852 (Lipase_3 domain-containing protein); WR25_05863 (Lipase_3 domain-containing protein); WR25_19264 (Lipase_3 domain-containing protein); WR25_19585 (Pepsin-I3 domain-containing protein); WR25_06131 (Lipase_3 domain-containing protein); WR25_07816 (Lipase_3 domain-containing protein); WR25_08510 (C2H2-type domain-containing protein); WR25_08511 (Lipase_3 domain-containing protein); WR25_08653 (Lipase_3 domain-containing protein); WR25_19749 (CUB domain-containing protein); WR25_16338 (Lipase_3 domain-containing protein); WR25_21617 (F-box domain-containing protein); WR25_04869 (Lipase_3 domain-containing protein); WR25_04857 (Lipase_3 domain-containing protein); WR25_19244 (F-box domain-containing protein); WR25_18145 (Uncharacterized protein); WR25_15600 (Uncharacterized protein); WR25_06157 (GFA domain-containing protein)
Fungal lipase-like domain, and CENP-V/GFA domain: WR25_04153 (S-(hydroxymethyl)glutathione dehydrogenase); WR25_08072 (S-formylglutathione hydrolase); WR25_26116 (Uncharacterized protein); WR25_08835 (Uncharacterized protein); WR25_07837 (Lipase_3 domain-containing protein); WR25_02272 (Lipase_3 domain-containing protein); WR25_22813 (GFA domain-containing protein); WR25_03903 (Lipase_3 domain-containing protein); WR25_07041 (Lipase_3 domain-containing protein); WR25_07040 (Lipase_3 domain-containing protein); WR25_08349 (Lipase_3 domain-containing protein); WR25_04168 (GFA domain-containing protein); WR25_02994 (GFA domain-containing protein); WR25_20588 (Lipase_3 domain-containing protein); WR25_20518 (Lipase_3 domain-containing protein); WR25_20519 (Uncharacterized protein); WR25_02641 (Lipase_3 domain-containing protein); WR25_02629 (Lipase_3 domain-containing protein); WR25_21062 (Lipase_3 domain-containing protein); WR25_03915 (Lipase_3 domain-containing protein); WR25_14855 (GFA domain-containing protein); WR25_22364 (S-formylglutathione hydrolase); WR25_12603 (Lipase_GDSL domain-containing protein); WR25_20634 (Lipase_GDSL domain-containing protein); WR25_07733 (Uncharacterized protein); WR25_05853 (Lipase_3 domain-containing protein); WR25_05852 (Lipase_3 domain-containing protein); WR25_05863 (Lipase_3 domain-containing protein); WR25_19264 (Lipase_3 domain-containing protein); WR25_06131 (Lipase_3 domain-containing protein); WR25_07816 (Lipase_3 domain-containing protein); WR25_08510 (C2H2-type domain-containing protein); WR25_08511 (Lipase_3 domain-containing protein); WR25_08653 (Lipase_3 domain-containing protein); WR25_16338 (Lipase_3 domain-containing protein); WR25_04869 (Lipase_3 domain-containing protein); WR25_04857 (Lipase_3 domain-containing protein); WR25_18145 (Uncharacterized protein); WR25_15600 (Uncharacterized protein); WR25_06157 (GFA domain-containing protein)
Fungal lipase-like domain, and GDSL lipase/esterase: WR25_26116 (Uncharacterized protein); WR25_08835 (Uncharacterized protein); WR25_07837 (Lipase_3 domain-containing protein); WR25_07041 (Lipase_3 domain-containing protein); WR25_07040 (Lipase_3 domain-containing protein); WR25_08349 (Lipase_3 domain-containing protein); WR25_20588 (Lipase_3 domain-containing protein); WR25_20518 (Lipase_3 domain-containing protein); WR25_20519 (Uncharacterized protein); WR25_02641 (Lipase_3 domain-containing protein); WR25_02629 (Lipase_3 domain-containing protein); WR25_12603 (Lipase_GDSL domain-containing protein); WR25_20634 (Lipase_GDSL domain-containing protein); WR25_05852 (Lipase_3 domain-containing protein); WR25_19264 (Lipase_3 domain-containing protein); WR25_07816 (Lipase_3 domain-containing protein); WR25_08510 (C2H2-type domain-containing protein); WR25_08653 (Lipase_3 domain-containing protein); WR25_16338 (Lipase_3 domain-containing protein); WR25_04857 (Lipase_3 domain-containing protein); WR25_18145 (Uncharacterized protein); WR25_15600 (Uncharacterized protein)
Fungal lipase-like domain, and GDSL lipase/esterase: WR25_26116 (Uncharacterized protein); WR25_07837 (Lipase_3 domain-containing protein); WR25_07041 (Lipase_3 domain-containing protein); WR25_07040 (Lipase_3 domain-containing protein); WR25_08349 (Lipase_3 domain-containing protein); WR25_20588 (Lipase_3 domain-containing protein); WR25_20518 (Lipase_3 domain-containing protein); WR25_20519 (Uncharacterized protein); WR25_02641 (Lipase_3 domain-containing protein); WR25_12603 (Lipase_GDSL domain-containing protein); WR25_20634 (Lipase_GDSL domain-containing protein); WR25_19264 (Lipase_3 domain-containing protein); WR25_08510 (C2H2-type domain-containing protein); WR25_16338 (Lipase_3 domain-containing protein); WR25_04857 (Lipase_3 domain-containing protein); WR25_18145 (Uncharacterized protein); WR25_15600 (Uncharacterized protein)
Fungal lipase-like domain, and GDSL lipase/esterase: WR25_26116 (Uncharacterized protein); WR25_07041 (Lipase_3 domain-containing protein); WR25_08349 (Lipase_3 domain-containing protein); WR25_20588 (Lipase_3 domain-containing protein); WR25_20518 (Lipase_3 domain-containing protein); WR25_20519 (Uncharacterized protein); WR25_02641 (Lipase_3 domain-containing protein); WR25_12603 (Lipase_GDSL domain-containing protein); WR25_20634 (Lipase_GDSL domain-containing protein); WR25_19264 (Lipase_3 domain-containing protein); WR25_04857 (Lipase_3 domain-containing protein); WR25_15600 (Uncharacterized protein)
GDSL lipase/esterase, and Fungal lipase-like domain: WR25_26116 (Uncharacterized protein); WR25_08349 (Lipase_3 domain-containing protein); WR25_12603 (Lipase_GDSL domain-containing protein); WR25_20634 (Lipase_GDSL domain-containing protein); WR25_04857 (Lipase_3 domain-containing protein); WR25_15600 (Uncharacterized protein)
CENP-V/GFA domain, and Formaldehyde catabolic process: WR25_04153 (S-(hydroxymethyl)glutathione dehydrogenase); WR25_08072 (S-formylglutathione hydrolase); WR25_02272 (Lipase_3 domain-containing protein); WR25_22813 (GFA domain-containing protein); WR25_03903 (Lipase_3 domain-containing protein); WR25_04168 (GFA domain-containing protein); WR25_02994 (GFA domain-containing protein); WR25_21062 (Lipase_3 domain-containing protein); WR25_14855 (GFA domain-containing protein); WR25_22364 (S-formylglutathione hydrolase); WR25_07733 (Uncharacterized protein); WR25_05863 (Lipase_3 domain-containing protein); WR25_06131 (Lipase_3 domain-containing protein); WR25_06157 (GFA domain-containing protein)
Formaldehyde catabolic process, and CENP-V/GFA domain: WR25_04153 (S-(hydroxymethyl)glutathione dehydrogenase); WR25_08072 (S-formylglutathione hydrolase); WR25_04168 (GFA domain-containing protein); WR25_22364 (S-formylglutathione hydrolase); WR25_07733 (Uncharacterized protein); WR25_06157 (GFA domain-containing protein)
Fungal lipase-like domain: WR25_02272 (Lipase_3 domain-containing protein); WR25_03903 (Lipase_3 domain-containing protein); WR25_21062 (Lipase_3 domain-containing protein); WR25_05863 (Lipase_3 domain-containing protein); WR25_06131 (Lipase_3 domain-containing protein)
Mixed, incl. Aspartic-type endopeptidase inhibitor activity, and Cystatin domain: WR25_22030 (Uncharacterized protein); WR25_05305 (Uncharacterized protein); WR25_08214 (Protein Wnt); WR25_25529 (Uncharacterized protein); WR25_09052 (Uncharacterized protein); WR25_22213 (Lipase_3 domain-containing protein); WR25_08410 (Col_cuticle_N domain-containing protein); WR25_19585 (Pepsin-I3 domain-containing protein); WR25_19749 (CUB domain-containing protein); WR25_21617 (F-box domain-containing protein); WR25_19244 (F-box domain-containing protein)
Aspartic-type endopeptidase inhibitor activity, and Collagen trimer: WR25_22030 (Uncharacterized protein); WR25_05305 (Uncharacterized protein); WR25_08410 (Col_cuticle_N domain-containing protein); WR25_19585 (Pepsin-I3 domain-containing protein); WR25_21617 (F-box domain-containing protein); WR25_19244 (F-box domain-containing protein)
Mixed, incl. Female meiosis I, and D-Tyr-tRNA(Tyr) deacylase: WR25_20705 (Uncharacterized protein); WR25_14064 (Uncharacterized protein); WR25_08037 (Uncharacterized protein); WR25_10435 (Uncharacterized protein); WR25_11560 (Uncharacterized protein); WR25_26294 (Uncharacterized protein); WR25_01655 (Uncharacterized protein); WR25_10274 (D-aminoacyl-tRNA deacylase); WR25_00021 (Uncharacterized protein); WR25_24005 (Uncharacterized protein); WR25_22677 (Doublecortin domain-containing protein); WR25_19068 (Uncharacterized protein); WR25_02581 (UDENN domain-containing protein); WR25_25115 (Uncharacterized protein); WR25_10129 (SH2 domain-containing protein); WR25_13683 (Uncharacterized protein); WR25_16679 (Doublecortin domain-containing protein); WR25_18095 (SH2 domain-containing protein); WR25_07653 (D-aminoacyl-tRNA deacylase); WR25_17239 (ANF_receptor domain-containing protein)
Mixed, incl. D-Tyr-tRNA(Tyr) deacylase, and Doublecortin: WR25_08037 (Uncharacterized protein); WR25_10435 (Uncharacterized protein); WR25_11560 (Uncharacterized protein); WR25_01655 (Uncharacterized protein); WR25_10274 (D-aminoacyl-tRNA deacylase); WR25_24005 (Uncharacterized protein); WR25_22677 (Doublecortin domain-containing protein); WR25_02581 (UDENN domain-containing protein); WR25_25115 (Uncharacterized protein); WR25_10129 (SH2 domain-containing protein); WR25_13683 (Uncharacterized protein); WR25_16679 (Doublecortin domain-containing protein); WR25_18095 (SH2 domain-containing protein); WR25_07653 (D-aminoacyl-tRNA deacylase)
Mixed, incl. D-Tyr-tRNA(Tyr) deacylase, and AVL9/DENND6 domain: WR25_08037 (Uncharacterized protein); WR25_11560 (Uncharacterized protein); WR25_10274 (D-aminoacyl-tRNA deacylase); WR25_02581 (UDENN domain-containing protein); WR25_10129 (SH2 domain-containing protein); WR25_07653 (D-aminoacyl-tRNA deacylase)
Mixed, incl. Sialic acid transport, and SH2 domain: WR25_10435 (Uncharacterized protein); WR25_01655 (Uncharacterized protein); WR25_25115 (Uncharacterized protein); WR25_13683 (Uncharacterized protein); WR25_18095 (SH2 domain-containing protein)
Female meiosis I, and Organic solute transporter Ostalpha: WR25_20705 (Uncharacterized protein); WR25_14064 (Uncharacterized protein); WR25_26294 (Uncharacterized protein); WR25_00021 (Uncharacterized protein); WR25_17239 (ANF_receptor domain-containing protein)
Gas transport, and Domain of unknown function: WR25_20799 (GLOBIN domain-containing protein); WR25_25414 (Protein kinase domain-containing protein); WR25_13790 (Uncharacterized protein); WR25_22819 (GLOBIN domain-containing protein); WR25_07044 (Uncharacterized protein); WR25_12302 (GLOBIN domain-containing protein); WR25_04246 (GLOBIN domain-containing protein); WR25_02973 (GLOBIN domain-containing protein); WR25_15009 (Uncharacterized protein); WR25_05414 (GLOBIN domain-containing protein); WR25_01140 (Uncharacterized protein); WR25_27061 (Uncharacterized protein); WR25_08174 (Uncharacterized protein); WR25_13459 (Uncharacterized protein); WR25_24823 (GLOBIN domain-containing protein); WR25_04023 (GLOBIN domain-containing protein); WR25_14865 (GLOBIN domain-containing protein); WR25_14850 (GLOBIN domain-containing protein); WR25_06989 (GLOBIN domain-containing protein); WR25_14241 (GLOBIN domain-containing protein); WR25_13203 (GLOBIN domain-containing protein); WR25_10316 (GLOBIN domain-containing protein); WR25_06571 (Neur_chan_LBD domain-containing protein); WR25_18634 (Uncharacterized protein); WR25_22934 (GLOBIN domain-containing protein); WR25_05843 (Uncharacterized protein); WR25_19258 (Uncharacterized protein); WR25_21815 (Exonuclease domain-containing protein); WR25_24523 (Uncharacterized protein); WR25_00712 (Uncharacterized protein); WR25_21707 (GLOBIN domain-containing protein); WR25_19435 (Uncharacterized protein); WR25_02872 (Protein kinase domain-containing protein); WR25_25212 (MFS domain-containing protein); WR25_08520 (G_PROTEIN_RECEP_F1_2 domain-containing protein); WR25_24220 (GLOBIN domain-containing protein); WR25_19752 (Uncharacterized protein); WR25_19921 (Uncharacterized protein); WR25_14615 (Uncharacterized protein)
Gas transport: WR25_20799 (GLOBIN domain-containing protein); WR25_13790 (Uncharacterized protein); WR25_22819 (GLOBIN domain-containing protein); WR25_07044 (Uncharacterized protein); WR25_12302 (GLOBIN domain-containing protein); WR25_04246 (GLOBIN domain-containing protein); WR25_02973 (GLOBIN domain-containing protein); WR25_15009 (Uncharacterized protein); WR25_05414 (GLOBIN domain-containing protein); WR25_01140 (Uncharacterized protein); WR25_08174 (Uncharacterized protein); WR25_13459 (Uncharacterized protein); WR25_24823 (GLOBIN domain-containing protein); WR25_04023 (GLOBIN domain-containing protein); WR25_14850 (GLOBIN domain-containing protein); WR25_06989 (GLOBIN domain-containing protein); WR25_13203 (GLOBIN domain-containing protein); WR25_10316 (GLOBIN domain-containing protein); WR25_06571 (Neur_chan_LBD domain-containing protein); WR25_18634 (Uncharacterized protein); WR25_22934 (GLOBIN domain-containing protein); WR25_05843 (Uncharacterized protein); WR25_19258 (Uncharacterized protein); WR25_21815 (Exonuclease domain-containing protein); WR25_24523 (Uncharacterized protein); WR25_00712 (Uncharacterized protein); WR25_21707 (GLOBIN domain-containing protein); WR25_19435 (Uncharacterized protein); WR25_25212 (MFS domain-containing protein); WR25_08520 (G_PROTEIN_RECEP_F1_2 domain-containing protein); WR25_24220 (GLOBIN domain-containing protein); WR25_19752 (Uncharacterized protein); WR25_19921 (Uncharacterized protein); WR25_14615 (Uncharacterized protein)
Gas transport: WR25_20799 (GLOBIN domain-containing protein); WR25_22819 (GLOBIN domain-containing protein); WR25_07044 (Uncharacterized protein); WR25_12302 (GLOBIN domain-containing protein); WR25_04246 (GLOBIN domain-containing protein); WR25_15009 (Uncharacterized protein); WR25_05414 (GLOBIN domain-containing protein); WR25_01140 (Uncharacterized protein); WR25_08174 (Uncharacterized protein); WR25_24823 (GLOBIN domain-containing protein); WR25_04023 (GLOBIN domain-containing protein); WR25_06989 (GLOBIN domain-containing protein); WR25_13203 (GLOBIN domain-containing protein); WR25_10316 (GLOBIN domain-containing protein); WR25_06571 (Neur_chan_LBD domain-containing protein); WR25_18634 (Uncharacterized protein); WR25_22934 (GLOBIN domain-containing protein); WR25_05843 (Uncharacterized protein); WR25_19258 (Uncharacterized protein); WR25_21707 (GLOBIN domain-containing protein); WR25_19435 (Uncharacterized protein); WR25_25212 (MFS domain-containing protein); WR25_08520 (G_PROTEIN_RECEP_F1_2 domain-containing protein); WR25_24220 (GLOBIN domain-containing protein); WR25_19752 (Uncharacterized protein); WR25_19921 (Uncharacterized protein); WR25_14615 (Uncharacterized protein)
Oxygen carrier activity: WR25_22819 (GLOBIN domain-containing protein); WR25_12302 (GLOBIN domain-containing protein); WR25_04246 (GLOBIN domain-containing protein); WR25_05414 (GLOBIN domain-containing protein); WR25_01140 (Uncharacterized protein); WR25_08174 (Uncharacterized protein); WR25_24823 (GLOBIN domain-containing protein); WR25_04023 (GLOBIN domain-containing protein); WR25_06989 (GLOBIN domain-containing protein); WR25_13203 (GLOBIN domain-containing protein); WR25_10316 (GLOBIN domain-containing protein); WR25_18634 (Uncharacterized protein); WR25_05843 (Uncharacterized protein); WR25_19258 (Uncharacterized protein); WR25_21707 (GLOBIN domain-containing protein); WR25_19435 (Uncharacterized protein); WR25_08520 (G_PROTEIN_RECEP_F1_2 domain-containing protein); WR25_14615 (Uncharacterized protein)
Globin, and Oxygen carrier activity: WR25_22819 (GLOBIN domain-containing protein); WR25_04246 (GLOBIN domain-containing protein); WR25_05414 (GLOBIN domain-containing protein); WR25_01140 (Uncharacterized protein); WR25_08174 (Uncharacterized protein); WR25_24823 (GLOBIN domain-containing protein); WR25_04023 (GLOBIN domain-containing protein); WR25_10316 (GLOBIN domain-containing protein); WR25_18634 (Uncharacterized protein); WR25_08520 (G_PROTEIN_RECEP_F1_2 domain-containing protein)
Globin: WR25_22819 (GLOBIN domain-containing protein); WR25_04246 (GLOBIN domain-containing protein); WR25_08174 (Uncharacterized protein); WR25_24823 (GLOBIN domain-containing protein); WR25_04023 (GLOBIN domain-containing protein)
Globin, and Sugar (and other) transporter: WR25_20799 (GLOBIN domain-containing protein); WR25_06571 (Neur_chan_LBD domain-containing protein); WR25_25212 (MFS domain-containing protein); WR25_24220 (GLOBIN domain-containing protein); WR25_19752 (Uncharacterized protein)
African trypanosomiasis: WR25_13790 (Uncharacterized protein); WR25_02973 (GLOBIN domain-containing protein); WR25_13459 (Uncharacterized protein); WR25_21815 (Exonuclease domain-containing protein); WR25_00712 (Uncharacterized protein)
Mixed, incl. BORC complex, and Transmembrane protein 55A: WR25_07150 (Uncharacterized protein); WR25_04685 (Phosphatidylinositol-4,5-bisphosphate 4-phosphatase); WR25_23741 (Uncharacterized protein); WR25_21447 (Uncharacterized protein); WR25_16990 (Uncharacterized protein); WR25_16989 (Uncharacterized protein); WR25_01068 (Uncharacterized protein); WR25_01542 (Glycosyltransferase family 92 protein); WR25_02083 (Uncharacterized protein); WR25_17870 (AKAP7_NLS domain-containing protein); WR25_14347 (Phosphatidylinositol-4,5-bisphosphate 4-phosphatase); WR25_15089 (Uncharacterized protein); WR25_13415 (Uncharacterized protein); WR25_23185 (Glycosyltransferase family 92 protein); WR25_16185 (Uncharacterized protein); WR25_22730 (DB domain-containing protein); WR25_02124 (Uncharacterized protein); WR25_03376 (Uncharacterized protein); WR25_18623 (Uncharacterized protein); WR25_14584 (Uncharacterized protein); WR25_05565 (Uncharacterized protein); WR25_16716 (Uncharacterized protein); WR25_18340 (DB domain-containing protein); WR25_05483 (Uncharacterized protein); WR25_08989 (Uncharacterized protein)
BORC complex, and Transmembrane protein 55A: WR25_04685 (Phosphatidylinositol-4,5-bisphosphate 4-phosphatase); WR25_21447 (Uncharacterized protein); WR25_16990 (Uncharacterized protein); WR25_16989 (Uncharacterized protein); WR25_01068 (Uncharacterized protein); WR25_02083 (Uncharacterized protein); WR25_14347 (Phosphatidylinositol-4,5-bisphosphate 4-phosphatase); WR25_15089 (Uncharacterized protein); WR25_16185 (Uncharacterized protein); WR25_22730 (DB domain-containing protein); WR25_02124 (Uncharacterized protein); WR25_03376 (Uncharacterized protein); WR25_18623 (Uncharacterized protein); WR25_14584 (Uncharacterized protein); WR25_05565 (Uncharacterized protein); WR25_16716 (Uncharacterized protein); WR25_18340 (DB domain-containing protein)
BLOC complex, and BLOC-1-related complex subunit 8: WR25_21447 (Uncharacterized protein); WR25_01068 (Uncharacterized protein); WR25_02083 (Uncharacterized protein); WR25_15089 (Uncharacterized protein); WR25_16185 (Uncharacterized protein); WR25_02124 (Uncharacterized protein); WR25_03376 (Uncharacterized protein); WR25_14584 (Uncharacterized protein); WR25_05565 (Uncharacterized protein); WR25_16716 (Uncharacterized protein)
BLOC complex: WR25_21447 (Uncharacterized protein); WR25_02083 (Uncharacterized protein); WR25_02124 (Uncharacterized protein); WR25_05565 (Uncharacterized protein); WR25_16716 (Uncharacterized protein)
Mixed, incl. CB1 cannabinoid receptor-interacting protein 1, and 2-5 RNA ligase superfamily: WR25_07150 (Uncharacterized protein); WR25_23741 (Uncharacterized protein); WR25_17870 (AKAP7_NLS domain-containing protein); WR25_13415 (Uncharacterized protein); WR25_05483 (Uncharacterized protein); WR25_08989 (Uncharacterized protein)
Mixed, incl. Protein of unknown function DUF1647, and CECR6/TMEM121 family: WR25_09661 (Uncharacterized protein); WR25_18046 (H15 domain-containing protein); WR25_18510 (DUF727 domain-containing protein); WR25_15199 (Uncharacterized protein); WR25_10436 (Uncharacterized protein); WR25_17346 (Uncharacterized protein); WR25_20878 (Uncharacterized protein); WR25_03256 (Uncharacterized protein); WR25_09395 (Uncharacterized protein); WR25_13051 (Uncharacterized protein); WR25_10920 (Uncharacterized protein); WR25_12022 (ZnMc domain-containing protein); WR25_11837 (CUB domain-containing protein); WR25_01865 (GLOBIN domain-containing protein); WR25_16610 (Uncharacterized protein); WR25_22639 (Uncharacterized protein); WR25_17589 (Uncharacterized protein); WR25_26769 (ZnMc domain-containing protein); WR25_05489 (Uncharacterized protein); WR25_06260 (G_PROTEIN_RECEP_F1_2 domain-containing protein); WR25_08995 (Uncharacterized protein)
Mixed, incl. CECR6/TMEM121 family, and Heme signaling: WR25_18046 (H15 domain-containing protein); WR25_18510 (DUF727 domain-containing protein); WR25_17346 (Uncharacterized protein); WR25_03256 (Uncharacterized protein); WR25_09395 (Uncharacterized protein); WR25_10920 (Uncharacterized protein); WR25_12022 (ZnMc domain-containing protein); WR25_01865 (GLOBIN domain-containing protein); WR25_16610 (Uncharacterized protein); WR25_22639 (Uncharacterized protein); WR25_17589 (Uncharacterized protein); WR25_26769 (ZnMc domain-containing protein); WR25_05489 (Uncharacterized protein); WR25_06260 (G_PROTEIN_RECEP_F1_2 domain-containing protein); WR25_08995 (Uncharacterized protein)
Mixed, incl. CECR6/TMEM121 family, and Globin, lamprey/hagfish type: WR25_18510 (DUF727 domain-containing protein); WR25_10920 (Uncharacterized protein); WR25_12022 (ZnMc domain-containing protein); WR25_01865 (GLOBIN domain-containing protein); WR25_05489 (Uncharacterized protein); WR25_06260 (G_PROTEIN_RECEP_F1_2 domain-containing protein); WR25_08995 (Uncharacterized protein)
Protein of unknown function DUF1647, and PMP-22/EMP/MP20/Claudin superfamily: WR25_09661 (Uncharacterized protein); WR25_15199 (Uncharacterized protein); WR25_10436 (Uncharacterized protein); WR25_20878 (Uncharacterized protein); WR25_13051 (Uncharacterized protein); WR25_11837 (CUB domain-containing protein)
Mixed, incl. PDZ domain-containing protein 8, and TH1 protein: WR25_13568 (Uncharacterized protein); WR25_16985 (Uncharacterized protein); WR25_00140 (J domain-containing protein); WR25_16534 (Uncharacterized protein); WR25_25020 (Uncharacterized protein); WR25_16842 (Uncharacterized protein); WR25_15350 (J domain-containing protein); WR25_11424 (Phorbol-ester/DAG-type domain-containing protein); WR25_22721 (FHA domain-containing protein); WR25_26185 (SMP-LTD domain-containing protein); WR25_26835 (SMP-LTD domain-containing protein); WR25_21855 (Uncharacterized protein); WR25_15122 (FHA domain-containing protein); WR25_03688 (J domain-containing protein)
